# Caprolactam degradation - Vibrio anguillarum NB10
KEGG pathway vau00930
Organism: Vibrio anguillarum NB10 (Prokaryotes > Bacteria > other Gammaproteobacteria > Vibrio)
Derived from the reference map by orthology, which does not show that the pathway is active here.
Class: Metabolism > Xenobiotics biodegradation and metabolism

[Reactions]
  5-Carboxy-2-pentenoyl-CoA => (3S)-3-Hydroxyadipyl-CoA. 5-Carboxy-2-pentenoyl-CoA + H2O <=> (3S)-3-Hydroxyadipyl-CoA (R06942, EC 4.2.1.17). Catalysed by 3-hydroxyacyl-CoA dehydrogenase / enoyl-CoA hydratase / 3-hydroxybutyryl-CoA epimerase: fadJ (VANGNB10_cI0923); 3-hydroxyacyl-CoA dehydrogenase / enoyl-CoA hydratase / 3-hydroxybutyryl-CoA epimerase / enoyl-CoA isomerase: fadB (VANGNB10_cI2694).
  (3S)-3-Hydroxyadipyl-CoA => 3-Oxoadipyl-CoA. (3S)-3-Hydroxyadipyl-CoA + NAD+ <=> 3-Oxoadipyl-CoA + NADH + H+ (R06941, EC 1.1.1.35). Catalysed by 3-hydroxyacyl-CoA dehydrogenase / enoyl-CoA hydratase / 3-hydroxybutyryl-CoA epimerase: fadJ; 3-hydroxyacyl-CoA dehydrogenase / enoyl-CoA hydratase / 3-hydroxybutyryl-CoA epimerase / enoyl-CoA isomerase: fadB.
